# External stimuli response > multi-stress

Organism: Schrenkiella parvula
Source: MapMan bin assignment (PLAZA 5.0)

External stimuli response > multi-stress > regulatory protein (TSPO) (1):
Sp4g29700

Identifier: 26.12
Parent bin: External stimuli response
Child terms with annotated genes: External stimuli response > multi-stress > regulatory protein (TSPO) (1)
